L-threonine biosynthesis in Herbiconiux flava

Class: Amino-acid biosynthesis. Proteins placed by automatic annotation (unreviewed entries).

Sub-pathway: L-threonine from L-aspartate
Step 1 of 5: aspartate kinase (EC 2.7.2.4). Genes: BJ984_000135 (A0A852SM43)
  L-aspartate + ATP = 4-phospho-L-aspartate + ADP [RHEA:23776]
Step 2 of 5: aspartate-semialdehyde dehydrogenase (EC 1.2.1.11). Genes: asd (BJ984_000134, A0A852S9Q6)
  L-aspartate 4-semialdehyde + phosphate + NADP(+) = 4-phospho-L-aspartate + NADPH + H(+) [RHEA:24284]
Step 3 of 5: homoserine dehydrogenase (EC 1.1.1.3). Genes: BJ984_002813 (A0A852SSC1)
  L-homoserine + NAD(+) = L-aspartate 4-semialdehyde + NADH + H(+) [RHEA:15757]
  L-homoserine + NADP(+) = L-aspartate 4-semialdehyde + NADPH + H(+) [RHEA:15761]
Step 4 of 5: homoserine kinase (EC 2.7.1.39). Genes: thrB (BJ984_002811, A0A852SS99)
  L-homoserine + ATP = O-phospho-L-homoserine + ADP + H(+) [RHEA:13985]
Step 5 of 5: threonine synthase (EC 4.2.3.1). Genes: BJ984_002812 (A0A852SSI1)
  O-phospho-L-homoserine + H2O = L-threonine + phosphate [RHEA:10840]
